Folate metabolism in Clostridiales incertae sedis nov ERR2221388
Subsystem of AGORA2 Clostridiales incertae sedis nov ERR2221388, a genome-scale metabolic model of Clostridiales incertae sedis nov ERR2221388, version 2.01. It holds 20 reactions and 18 genes.

1. alkaline phosphatase (Dihydroneopterin), EC 3.1.3.1
   7,8-dihydroneopterin 3-triphosphate(4-) + 3 H2O => Dihydroneopterin + 2 H+ + 3 phosphate  (cytosol)
   Genes: Clostridiales_incertae_sedis_nov_ERR2221388.RAST.CDS.910

2. dihydropteroate synthase, EC 2.5.1.15
   2-Amino-4-hydroxy-6-hydroxymethyl-7,8-dihydropteridine + 4-Aminobenzoate => Dihydropteroate + H2O  (cytosol)
   Genes: Clostridiales_incertae_sedis_nov_ERR2221388.RAST.CDS.909 or Clostridiales_incertae_sedis_nov_ERR2221388.RAST.CDS.908

3. dihydrofolate synthase, EC 6.3.2.12
   ATP + Dihydropteroate + L-glutamate => ADP + 7,8-Dihydrofolate + H+ + phosphate  (cytosol)
   Genes: Clostridiales_incertae_sedis_nov_ERR2221388.RAST.CDS.2378 and Clostridiales_incertae_sedis_nov_ERR2221388.RAST.CDS.2378

4. dihydrofolate reductase, EC 1.5.1.3
   7,8-Dihydrofolate + NADP+ <=> Folate + NADPH  (cytosol)
   Genes: Clostridiales_incertae_sedis_nov_ERR2221388.RAST.CDS.3028 or Clostridiales_incertae_sedis_nov_ERR2221388.RAST.CDS.234 or Clostridiales_incertae_sedis_nov_ERR2221388.RAST.CDS.3038

5. Dihydrofolate Reductase, EC 1.5.1.3
   7,8-Dihydrofolate + H+ + NADPH <=> NADP+ + 5,6,7,8-Tetrahydrofolate  (cytosol)
   Genes: Clostridiales_incertae_sedis_nov_ERR2221388.RAST.CDS.3028 or Clostridiales_incertae_sedis_nov_ERR2221388.RAST.CDS.234 or Clostridiales_incertae_sedis_nov_ERR2221388.RAST.CDS.3038

6. Formate-Tetrahydrofolate Ligase, EC 6.3.2.17
   ATP + Formate + 5,6,7,8-Tetrahydrofolate => 10-Formyltetrahydrofolate + ADP + phosphate  (cytosol)
   Genes: Clostridiales_incertae_sedis_nov_ERR2221388.RAST.CDS.2406

7. Folylpolyglutamate Synthetase (10Fthf), EC 6.3.2.17
   10-Formyltetrahydrofolate + ATP + 4 L-glutamate => 10-formyltetrahydrofolate-[Glu](5) + ADP + 3 H2O + H+ + phosphate  (cytosol)
   Genes: Clostridiales_incertae_sedis_nov_ERR2221388.RAST.CDS.2378 and Clostridiales_incertae_sedis_nov_ERR2221388.RAST.CDS.2378

8. Methenyltetrahydrofolate Cyclohydrolase, EC 3.5.4.9
   H2O + 5,10-Methenyltetrahydrofolate <=> 10-Formyltetrahydrofolate + H+  (cytosol)
   Genes: Clostridiales_incertae_sedis_nov_ERR2221388.RAST.CDS.2394

9. Glutamate formiminotransferase (EC 2.1.2.5) @ Glutamate formyltransferase
   5-Formiminotetrahydrofolate + L-glutamate <=> N-Formimidoyl-L-glutamate + H+ + 5,6,7,8-Tetrahydrofolate  (cytosol)
   Genes: Clostridiales_incertae_sedis_nov_ERR2221388.RAST.CDS.2414 or Clostridiales_incertae_sedis_nov_ERR2221388.RAST.CDS.2414

10. rxn03005
   N2-Formyl-N1-(5-phospho-D-ribosyl)glycinamide + 2 H+ + 5,6,7,8-Tetrahydrofolate <=> N1-(5-Phospho-D-ribosyl)glycinamide + H2O + 5,10-Methenyltetrahydrofolate  (cytosol)
   Genes: Clostridiales_incertae_sedis_nov_ERR2221388.RAST.CDS.2853

11. aminomethyltransferase
   5-formyltetrahydrofolate(2-) + H+ <=> H2O + 5,10-Methenyltetrahydrofolate  (cytosol)
   Genes: Clostridiales_incertae_sedis_nov_ERR2221388.RAST.CDS.2831

12. Formiminotetrahydrofolate Cyclodeaminase (Ec 4.3.1.4), EC 3.2.1.18
   5-Formiminotetrahydrofolate + 2 H+ <=> 5,10-Methenyltetrahydrofolate + Ammonium  (cytosol)
   Genes: Clostridiales_incertae_sedis_nov_ERR2221388.RAST.CDS.2395 or Clostridiales_incertae_sedis_nov_ERR2221388.RAST.CDS.2415

13. Methylenetetrahydrofolate Dehydrogenase (NADP), EC 1.5.1.5
   5,10-Methylenetetrahydrofolate + NADP+ <=> 5,10-Methenyltetrahydrofolate + NADPH  (cytosol)
   Genes: Clostridiales_incertae_sedis_nov_ERR2221388.RAST.CDS.2394

14. 2-amino-4-hydroxy-6-hydroxymethyldihydropteridine diphosphokinase, EC 2.7.6.3
   2-Amino-4-hydroxy-6-hydroxymethyl-7,8-dihydropteridine + ATP => 2-Amino-4-hydroxy-6-hydroxymethyl-7,8-dihydropteridine diphosphate + AMP + H+  (cytosol)
   Genes: Clostridiales_incertae_sedis_nov_ERR2221388.RAST.CDS.908

15. dihydropteroate synthase, EC 2.5.1.15
   2-Amino-4-hydroxy-6-hydroxymethyl-7,8-dihydropteridine diphosphate + 4-Aminobenzoate => Dihydropteroate + Diphosphate  (cytosol)
   Genes: Clostridiales_incertae_sedis_nov_ERR2221388.RAST.CDS.909 or Clostridiales_incertae_sedis_nov_ERR2221388.RAST.CDS.908

16. methylenetetrahydrofolate reductase NADPH2, EC 1.5.1.20
   5-Methyltetrahydrofolate + NADP+ <=> 2 H+ + 5,10-Methylenetetrahydrofolate + NADPH  (cytosol)
   Genes: Clostridiales_incertae_sedis_nov_ERR2221388.RAST.CDS.694

17. GTP 7, 8-8, 9-Dihydrolase, EC 3.5.4.16
   GTP + H2O => Formamidopyrimidine nucleoside triphosphate  (cytosol)
   Genes: Clostridiales_incertae_sedis_nov_ERR2221388.RAST.CDS.911

18. Formamidopyrimidine Nucleoside Triphosphate 7, 8-8, 9-Dihydrolase, EC 3.5.4.16
   Formamidopyrimidine nucleoside triphosphate + H2O => 2,5-Diaminopyrimidine nucleoside triphosphate + Formate + H+  (cytosol)
   Genes: Clostridiales_incertae_sedis_nov_ERR2221388.RAST.CDS.911

19. GTP 7, 8-8, 9-Dihydrolase, EC 3.5.4.16
   2,5-Diaminopyrimidine nucleoside triphosphate => 2,5-Diamino-6-(5-triphosphoryl-3,4-trihydroxy-2-oxopentyl)- amino-4-oxopyrimidine  (cytosol)
   Genes: Clostridiales_incertae_sedis_nov_ERR2221388.RAST.CDS.911 or Clostridiales_incertae_sedis_nov_ERR2221388.RAST.CDS.2382

20. 2-Amino-4-Hydroxy-6- (Erythro-1, 2, 3-Trihydroxypropyl) Dihydropteridine Triphosphate 7, 8-8, 9-Dihydrolase, EC 3.5.4.16
   7,8-dihydroneopterin 3-triphosphate(4-) + H2O => 2,5-Diamino-6-(5-triphosphoryl-3,4-trihydroxy-2-oxopentyl)- amino-4-oxopyrimidine  (cytosol)
   Genes: Clostridiales_incertae_sedis_nov_ERR2221388.RAST.CDS.911 or Clostridiales_incertae_sedis_nov_ERR2221388.RAST.CDS.4125